RNA biosynthesis > RNA polymerase II-dependent transcription > transcription co-activation > MEDIATOR complex > head module > component MED11
Lupinus albus, MapMan bin assignment (PLAZA 5.0)

Identifier: 15.3.4.4.1.3
Parent bin: RNA biosynthesis > RNA polymerase II-dependent transcription > transcription co-activation > MEDIATOR complex > head module

Genes assigned to this bin (1):
- Lalb_Chr04g0257231
